beta-Alanine metabolism - Solibacillus sp. R5-41
KEGG pathway sob00410
Organism: Solibacillus sp. R5-41 (Prokaryotes > Bacteria > Bacilli > Solibacillus)
Genes are placed on KEGG's reference pathway by orthology. The organism may not use every step.
Class: Metabolism > Metabolism of other amino acids

Pyrimidine degradation, uracil => beta-alanine, thymine => 3-aminoisobutanoate (module M00046, complete in this genome):
Step 1: Uracil <=> 5,6-Dihydrouracil. 5,6-Dihydrouracil + NAD+ <=> Uracil + NADH + H+ (R00977, EC 1.3.1.1). Catalysed by dihydropyrimidine dehydrogenase (NAD+) subunit PreT: CSE16_07280; dihydropyrimidine dehydrogenase (NAD+) subunit PreA: CSE16_07285.
Step 2: 5,6-Dihydrouracil <=> 3-Ureidopropionate. 5,6-Dihydrouracil + H2O <=> 3-Ureidopropionate (R02269, EC 3.5.2.2). Catalysed by dihydropyrimidinase: hydA (CSE16_07275).
Step 3: 3-Ureidopropionate <=> beta-Alanine. 3-Ureidopropionate + H2O <=> beta-Alanine + CO2 + Ammonia (R00905, EC 3.5.1.6). Catalysed by beta-ureidopropionase / N-carbamoyl-L-amino-acid hydrolase: CSE16_07270.
Step 4: New starting compound: Thymine => (R)-5,6-Dihydrothymine. (R)-5,6-Dihydrothymine + NAD+ <=> Thymine + NADH + H+ (R11026, EC 1.3.1.1). Catalysed by dihydropyrimidine dehydrogenase (NAD+) subunit PreT: CSE16_07280; dihydropyrimidine dehydrogenase (NAD+) subunit PreA: CSE16_07285.
Step 5: (R)-5,6-Dihydrothymine => (R)-3-Ureidoisobutyrate. (R)-5,6-Dihydrothymine + H2O <=> (R)-3-Ureidoisobutyrate (R03055, EC 3.5.2.2). Catalysed by dihydropyrimidinase: hydA.
Step 6: (R)-3-Ureidoisobutyrate => (R)-3-Amino-2-methylpropanoate. (R)-3-Ureidoisobutyrate + H2O <=> (R)-3-Amino-2-methylpropanoate + CO2 + Ammonia (R04666, EC 3.5.1.6). Catalysed by beta-ureidopropionase / N-carbamoyl-L-amino-acid hydrolase: CSE16_07270.

Further reactions:
Propanoyl-CoA <=> Propenoyl-CoA. Electron-transferring flavoprotein + Propanoyl-CoA <=> Reduced electron-transferring flavoprotein + Propenoyl-CoA (R04432, EC 1.3.8.1). Catalysed by butyryl-CoA dehydrogenase: CSE16_02310.
3-Oxopropanoate => Acetyl-CoA. 3-Oxopropanoate + CoA + NAD+ <=> Acetyl-CoA + CO2 + NADH + H+ (R00705, EC 1.2.1.18, 1.2.1.27). Catalysed by malonate-semialdehyde dehydrogenase (acetylating) / methylmalonate-semialdehyde dehydrogenase: mmsA (CSE16_07255).
3-Oxopropanoate => Acetyl-CoA. 3-Oxopropanoate + CoA + NADP+ <=> Acetyl-CoA + CO2 + NADPH + H+ (R00706, EC 1.2.1.18). Catalysed by malonate-semialdehyde dehydrogenase (acetylating) / methylmalonate-semialdehyde dehydrogenase: mmsA.
beta-Alanine => Pantothenate. ATP + (R)-Pantoate + beta-Alanine <=> AMP + Diphosphate + Pantothenate (R02473, EC 6.3.2.1). Catalysed by pantoate--beta-alanine ligase: CSE16_06030.
L-Aspartate => beta-Alanine. L-Aspartate <=> beta-Alanine + CO2 (R00489, EC 4.1.1.11). Catalysed by aspartate 1-decarboxylase: panD (CSE16_06035).
3-Aminopropanal => beta-Alanine. 3-Aminopropanal + NAD+ + H2O <=> beta-Alanine + NADH + H+ (R00904, EC 1.2.1.3). Catalysed by aldehyde dehydrogenase (NAD+): CSE16_08085, CSE16_02000, CSE16_03395.
4-Aminobutyraldehyde => 4-Aminobutanoate. 4-Aminobutyraldehyde + NAD+ + H2O <=> 4-Aminobutanoate + NADH + H+ (R02549, EC 1.2.1.3). Catalysed by aldehyde dehydrogenase (NAD+): CSE16_08085, CSE16_02000, CSE16_03395.

Modules complete in this genome:
Pyrimidine degradation, uracil => beta-alanine, thymine => 3-aminoisobutanoate (M00046)
